S-adenosyl-L-methionine biosynthesis in Umbelopsis isabellina

Class: Amino-acid biosynthesis. Proteins placed by automatic annotation (unreviewed entries).

Sub-pathway: S-adenosyl-L-methionine from L-methionine
Step 1 of 1: methionine adenosyltransferase (EC 2.5.1.6). Genes: INT43_007157 (A0A8H7PYG8)
  L-methionine + ATP + H2O = S-adenosyl-L-methionine + phosphate + diphosphate [RHEA:21080]

Not placed at a step:
Other members. Genes: INT43_007451 (A0A8H7PZG6)
